Organism: Panicum hallii
Source: MapMan bin assignment (PLAZA 5.0)

Genes assigned to this bin (2):
- Pahal.9G267100
- Pahal.2G448700

MapMan bin: RNA processing > messenger ribonucleoparticle (mRNP) export > TREX-2 mRNP trafficking complex > centrin component CEN1/2
Identifier: 16.10.2.3
Parent bin: RNA processing > messenger ribonucleoparticle (mRNP) export > TREX-2 mRNP trafficking complex
